L-methionine biosynthesis via salvage pathway in Gottfriedia solisilvae

Class: Amino-acid biosynthesis. Proteins placed by automatic annotation (unreviewed entries).

Sub-pathway: S-methyl-5-thio-alpha-D-ribose 1-phosphate from S-methyl-5'-thioadenosine (hydrolase route)
Step 1 of 2: adenosylhomocysteine nucleosidase (EC 3.2.2.9); methylthioadenosine nucleosidase (EC 3.2.2.16). Genes: mtnN (GCM10007380_03810, A0A8J3AI45)
  S-methyl-5'-thioadenosine + H2O = 5-(methylsulfanyl)-D-ribose + adenine [RHEA:13617]
  5'-deoxyadenosine + H2O = 5-deoxy-D-ribose + adenine [RHEA:29859]
  S-adenosyl-L-homocysteine + H2O = S-(5-deoxy-D-ribos-5-yl)-L-homocysteine + adenine [RHEA:17805]
Step 2 of 2: S-methyl-5-thioribose kinase (EC 2.7.1.100). Genes: mtnK (GCM10007380_19700, A0A8J3AH90)
  5-(methylsulfanyl)-D-ribose + ATP = 5-(methylsulfanyl)-alpha-D-ribose 1-phosphate + ADP + H(+) [RHEA:22312]

Sub-pathway: L-methionine from S-methyl-5-thio-alpha-D-ribose 1-phosphate
Step 1 of 6: S-methyl-5-thioribose-1-phosphate isomerase (EC 5.3.1.23). Genes: mtnA2 (GCM10007380_19690, A0A8J3AI42)
  5-(methylsulfanyl)-alpha-D-ribose 1-phosphate = 5-(methylsulfanyl)-D-ribulose 1-phosphate [RHEA:19989]
Step 2 of 6: methylthioribulose 1-phosphate dehydratase (EC 4.2.1.109). Genes: mtnB (GCM10007380_19750, A0A8J3EW83), mtnB (GCM10007380_24120, A0A8J3EZQ1)
  5-(methylsulfanyl)-D-ribulose 1-phosphate = 5-methylsulfanyl-2,3-dioxopentyl phosphate + H2O [RHEA:15549]
Step 3 of 6: 2,3-diketo-5-methylthiopentyl-1-phosphate enolase (EC 5.3.2.5). Genes: mtnW (GCM10007380_19730, A0A8J3EYX3)
  5-methylsulfanyl-2,3-dioxopentyl phosphate = 2-hydroxy-5-methylsulfanyl-3-oxopent-1-enyl phosphate [RHEA:18769]
Step 4 of 6: 2-hydroxy-3-keto-5-methylthiopentenyl-1-phosphate phosphatase (EC 3.1.3.87). Genes: mtnX (GCM10007380_19740, A0A8J3ANZ8)
  2-hydroxy-5-methylsulfanyl-3-oxopent-1-enyl phosphate + H2O = 1,2-dihydroxy-5-(methylsulfanyl)pent-1-en-3-one + phosphate [RHEA:14481]
Step 5 of 6: acireductone dioxygenase (Fe(2+)-requiring) (EC 1.13.11.54); acireductone dioxygenase (Ni(2+)-requiring) (EC 1.13.11.53). Genes: mtnD (GCM10007380_19760, A0A8J3EY43)
  1,2-dihydroxy-5-(methylsulfanyl)pent-1-en-3-one + O2 = 4-methylsulfanyl-2-oxobutanoate + formate + 2 H(+) [RHEA:24504]
  1,2-dihydroxy-5-(methylsulfanyl)pent-1-en-3-one + O2 = 3-(methylsulfanyl)propanoate + CO + formate + 2 H(+) [RHEA:14161]
